A KEGG organism pathway
Organism: Mycolicibacterium sp. HK-90 (Prokaryotes > Bacteria > Actinomycetota > Mycolicibacterium)
Genes are placed on KEGG's reference pathway by orthology. The organism may not use every step.

Genes
- QU592_20730: single-stranded DNA-binding protein [K03111]
- QU592_30965: single-stranded DNA-binding protein [K03111]
- recF (QU592_00020): (GenBank) DNA replication/repair protein RecF [K03629]
- recO (QU592_19885): (GenBank) DNA repair protein RecO [K03584]
- recR (QU592_28990): (GenBank) recombination mediator RecR [K06187]
- recA (QU592_12625): (GenBank) recombinase RecA [K03553]
- polA (QU592_17885): (GenBank) DNA polymerase I [K02335; EC 2.7.7.7]
- ruvA (QU592_13695): (GenBank) Holliday junction branch migration protein RuvA [K03550]
- ruvB (QU592_13700): (GenBank) Holliday junction branch migration DNA helicase RuvB [K03551; EC 5.6.2.4]
- ruvC (QU592_13690): (GenBank) crossover junction endodeoxyribonuclease RuvC [K01159; EC 3.1.21.10]
- recG (QU592_11300): (GenBank) ATP-dependent DNA helicase RecG [K03655; EC 5.6.2.4]
- QU592_06145: UvrD-helicase domain-containing protein [K03582; EC 3.1.11.5]
- recC (QU592_06150): (GenBank) exodeoxyribonuclease V subunit gamma [K03583; EC 3.1.11.5]
- recD (QU592_06140): (GenBank) exodeoxyribonuclease V subunit alpha [K03581; EC 3.1.11.5]
- dnaE (QU592_14965): (GenBank) DNA polymerase III subunit alpha [K02337; EC 2.7.7.7]
- dnaN (QU592_00010): (GenBank) DNA polymerase III subunit beta [K02338; EC 2.7.7.7]
- QU592_29020: DNA polymerase III subunits gamma/tau [K02343; EC 2.7.7.7]
- holA (QU592_20185): (GenBank) DNA polymerase III subunit delta [K02340; EC 2.7.7.7]
- QU592_28170: DNA polymerase III subunit delta' [K02341; EC 2.7.7.7]
- QU592_28915: DEDDh family exonuclease [K02342; EC 2.7.7.7]
- QU592_14385: primosomal protein N' [K04066; EC 5.6.2.4]

The pathway described above: Homologous recombination - Mycolicibacterium sp. HK-90
KEGG pathway myh03440
Class: Genetic Information Processing > Replication and repair
